One subsystem of EMBL GEMs Neomicrococcus aestuarii B18, a genome-scale metabolic model of Neomicrococcus aestuarii B18: 3 reactions and 5 genes.
The model file names no subsystems; reactions are grouped by the subsystem or pathway that their identifiers have in BiGG, VMH, KEGG or MetaCyc, so a group may be only a fragment of its pathway.

1. Fatty acid  CoA ligase  hexadecanoate, EC 6.2.1.3
   ATP + Coenzyme A + Hexadecanoate (n-C16:0) -> AMP + Palmitoyl-CoA (n-C16:0CoA) + Diphosphate  (cytosol)
   Genes: WP_071893704.1 or WP_071894614.1 or WP_071894701.1 or WP_071894918.1 or WP_084637351.1

2. Fatty acid  CoA ligase  hexadecenoate
   ATP + Coenzyme A + Hexadecenoate (n-C16:1) -> AMP + Hexadecenoyl-CoA (n-C16:1CoA) + Diphosphate  (cytosol)
   Genes: WP_071894701.1 or WP_071894918.1 or WP_084637351.1

3. Fatty acid  CoA ligase  octadecenoate
   ATP + Coenzyme A + Octadecenoate (n-C18:1) -> AMP + Octadecenoyl-CoA (n-C18:1CoA) + Diphosphate  (cytosol)
   Genes: WP_071894701.1 or WP_071894918.1 or WP_084637351.1

Subsystem: Fatty acid activation